# Two-component system - Neopusillimonas aestuarii
KEGG pathway pud02020
Organism: Neopusillimonas aestuarii (Prokaryotes > Bacteria > Betaproteobacteria > Neopusillimonas)
The steps and any description are KEGG's general ones. This genome's genes are matched to them by orthology.
Only part of this genome's gene assignments is listed here.
Class: Environmental Information Processing > Signal transduction

Interactions and regulation (reference wiring, genes placed by orthology):
* Key: -> activation, -| inhibition, => induced expression, =| repressed expression, --- binding, -+- dissociation, ..> indirect effect, -/- lost interaction, ... state change.
* Orthophosphate is linked to phoR (relation type not given)
* phoR -> phoB (phosphorylation)
* Potassium cation is linked to G9Q38_06895 [envZ]/G9Q38_07875 [envZ] (relation type not given)
* Nitrogen is linked to G9Q38_10805 [glnL] and G9Q38_05405 [ntrY] (relation type not given)
* G9Q38_10805 [glnL] -> ntrC (phosphorylation)
* ntrC => G9Q38_00020 [glnA]
* the complex of cheA + G9Q38_12045 [mcp] -> cheY; G9Q38_08575 [cheB] (phosphorylation)
* G9Q38_08575 [cheB] -| G9Q38_12045 [mcp] (demethylation)
* G9Q38_08570 [cheR] -> G9Q38_12045 [mcp] (methylation)

Genes:
* ccoN (G9Q38_09150): cytochrome-c oxidase, cbb3-type subunit I [K00404; EC 7.1.1.9]
* ccoO (G9Q38_09155): cytochrome c oxidase cbb3-type subunit II [K00405]
* ccoP (G9Q38_09165): cytochrome c oxidase cbb3-type subunit III [K00406]
* petA (G9Q38_04890): ubiquinol-cytochrome c reductase iron-sulfur subunit [K00411; EC 7.1.1.8]
* G9Q38_06885: cytochrome ubiquinol oxidase subunit I [K00425; EC 7.1.1.7]
* G9Q38_11520: cytochrome ubiquinol oxidase subunit I [K00425; EC 7.1.1.7]
* G9Q38_06890: cytochrome d ubiquinol oxidase subunit II [K00426; EC 7.1.1.7]
* cydB (G9Q38_11515): cytochrome d ubiquinol oxidase subunit II [K00426; EC 7.1.1.7]
* G9Q38_08570: chemotaxis protein CheR [K00575; EC 2.1.1.80]
* G9Q38_02840: acetyl-CoA C-acyltransferase [K00626; EC 2.3.1.9]
* G9Q38_07675: thiolase family protein [K00626; EC 2.3.1.9]
* G9Q38_11220: [protein-PII] uridylyltransferase [K00990; EC 2.7.7.59]
* G9Q38_00020: glutamine synthetase [K01915; EC 6.3.1.2]
* pstS (G9Q38_13595): phosphate ABC transporter substrate-binding protein PstS [K02040]
* G9Q38_01625: heme A synthase [K02259; EC 1.17.99.9]
* cpaB (G9Q38_11770): pilus assembly protein CpaB [K02279]
* tadA (G9Q38_11760): Flp pilus assembly complex ATPase component TadA [K02283; EC 7.4.2.8]
* dnaA (G9Q38_03655): chromosomal replication initiator protein [K02313]
* flgM (G9Q38_08610): negative regulator of flagellin synthesis FlgM [K02398]
* flhC (G9Q38_08545): flagellar transcriptional activator FlhC [K02402]
* flhD (G9Q38_08540): flagellar transcriptional activator FlhD [K02403]
* rpoN (G9Q38_02780): RNA polymerase sigma-54 factor [K03092]
* G9Q38_12045: HAMP domain-containing protein [K03406]
* cheA (G9Q38_08560): chemotaxis protein CheA [K03407; EC 2.7.13.3]
* G9Q38_08575: chemotaxis response regulator protein-glutamate methylesterase [K03412; EC 3.1.1.61, 3.5.1.44]
* cheY (G9Q38_08580): two-component system, chemotaxis family, chemotaxis protein CheY [K03413]
* G9Q38_08100: DegQ family serine endoprotease [K04771; EC 3.4.21.107]
* uraH (G9Q38_12330): hydroxyisourate hydrolase [K07127; EC 3.5.2.17]
* msrP (G9Q38_08020): methionine sulfoxide reductase catalytic subunit [K07147; EC 1.8.-.-]
* phoR (G9Q38_05580): phosphate regulon sensor histidine kinase PhoR [K07636; EC 2.7.13.3]
* G9Q38_06895: HAMP domain-containing histidine kinase [K07638; EC 2.7.13.3]
* G9Q38_07875: HAMP domain-containing protein [K07638; EC 2.7.13.3]
* phoB (G9Q38_05585): two-component system, OmpR family, phosphate regulon response regulator PhoB [K07657]
* G9Q38_10805: PAS domain-containing protein [K07708; EC 2.7.13.3]
* ntrC (G9Q38_10810): two-component system, NtrC family, nitrogen regulation response regulator GlnG [K07712]
* G9Q38_00825: M15 family metallopeptidase [K08641; EC 3.4.13.22]
* G9Q38_10925: amino acid ABC transporter substrate-binding protein [K10001]
* G9Q38_10935: ABC transporter permease subunit [K10002]
* G9Q38_10930: amino acid ABC transporter permease [K10003]
* G9Q38_10940: amino acid ABC transporter ATP-binding protein [K10004; EC 7.4.2.1]
* G9Q38_00490: diguanylate cyclase [K11354; EC 2.7.13.3]
* G9Q38_01830: TRAP transporter substrate-binding protein [K11688]
* G9Q38_09940: TRAP transporter substrate-binding protein [K11688]
* G9Q38_01200: TRAP transporter small permease [K11689]
* G9Q38_00230: TRAP transporter large permease [K11690]
* G9Q38_00920: TRAP transporter large permease [K11690]
* G9Q38_01100: TRAP transporter large permease [K11690]
* G9Q38_08940: TRAP transporter large permease [K11690]
* G9Q38_14430: TRAP transporter large permease subunit [K11690]
* G9Q38_05405: HAMP domain-containing protein [K13598; EC 2.7.13.3]
* G9Q38_09995: low molecular weight phosphotyrosine protein phosphatase [K25307; EC 3.1.3.48]
